# Menaquinol Biosythesis (PW685796)

Organism: Providencia rettgeri DSM 1131
Category: Metabolic
Propagated by homology from PW001897

## Summary
Menaquinol biosynthesis starts with chorismate being metabolized into isochorismate through a isochorismate synthase. Isochorismate then interacts with 2-oxoglutare and a hydrogen ion through a 2-succinyl-5-enolpyruvyl-6-hydroxy-3-cyclohexene-1-carboxylate synthase resulting in the release of a carbon dioxide and a 2-succinyl-5-enolpyruvyl-6-hydroxy-3-cyclohexene-1-carboxylate. The latter compound then interacts with (1R,6R)-2-succinyl-6-hydroxy-2,4-cyclohexadiene-1-carboxylate synthase resulting in the release of a pyruvate and a (1R,6R)-6-hydroxy-2-succinylcyclohexa-2,4-diene-1-carboxylate. This compound is the dehydrated through a o-succinylbenzoate synthase resulting in the release of a water molecule and a 2-succinylbenzoate. This compound then interacts with a coenzyme A and an ATP through a o-succinylbenzoate CoA ligase resulting in the release of a diphosphate, a AMP and a succinylbenzoyl-CoA. The latter compound interacts with a hydrogen ion through a 1,4-dihydroxy-2-naphthoyl-CoA synthase resulting in the release of a water molecule or a 1,4-dihydroxy-2-naphthoyl-CoA. This compound then interacts with water through a 1,4-dihydroxy-2-naphthoyl-CoA thioesterase resulting in the release of a coenzyme A, a hydrogen ion and a 1,4-dihydroxy-2-naphthoate. The 1,4-dihydroxy-2-naphthoate can interact with either farnesylfarnesylgeranyl-PP or octaprenyl diphosphate and a hydrogen ion through a 1,4-dihydroxy-2-naphthoate octaprenyltransferase resulting in a release of a carbon dioxide, a pyrophosphate and a demethylmenaquinol-8. This compound then interacts with SAM through a bifunctional 2-octaprenyl-6-methoxy-1,4-benzoquinone methylase and S-adenosylmethionine:2-DMK methyltransferase resulting in a hydrogen ion, a s-adenosyl-L-homocysteine and a menaquinol.

## Reactions among these elements
1. Chorismate => isochorismate; enzyme: Isochorismate synthase

## Compounds and other labels in the diagram
(1R,6R)-6-hydroxy-2-succinylcyclohexa-2,4-diene-1-carboxylate; 1,4-dihydroxy-2-naphthoate; 1,4-dihydroxy-2-naphthoyl-CoA; 2-Demethylmenaquinol 8; 2-Demethylmenaquinone 8; 2-succinyl-5-enolpyruvyl-6-hydroxy-3-cyclohexene-1-carboxylate; 2-succinylbenzoate; 2-Succinylbenzoyl-CoA; Adenosine monophosphate; Adenosine triphosphate; Carbon dioxide; Chorismate; Coenzyme A; Farnesylfarnesylgeranyl-PP; Hydrogen; Hydrogen Ion; isochorismate; Menaquinol 8; Octaprenyl diphosphate; Oxoglutaric acid; Pyrophosphate; Pyruvic acid; S-Adenosylhomocysteine; S-Adenosylmethionine; Water